Organism: Zea mays
Source: MapMan bin assignment (MapMan store resource 537)

Genes assigned to this bin (10):
LOC103629817, LOC103627070, LOC103633402, LOC103625875, Zm00001d053424, LOC103638577, LOC100382682, LOC103631887, LOC103636666, LOC103630640

MapMan bin: Protein modification > phosphorylation > TKL protein kinase superfamily > protein kinase (LRR-XV)
Identifier: 18.4.1.15
Parent bin: Protein modification > phosphorylation > TKL protein kinase superfamily
